Target: DGKE
Organism: Homo sapiens
Evidence: text mining, prediction, high-throughput screens or automatic expansion of pathway diagrams; not curated as such by hand
Identifier: P52429
Protein name: Diacylglycerol kinase epsilon

Text-mined or predicted regulation:
1. STAT2 (Signal transducer and activator of transcription 2) induces transcription of DGKE [TFactS, DoRothEA confidence D; PMID 16689942]
2. Transcription factors without a cited paper, each regulates transcription of DGKE: CTCF, EGR1, GATA2 [PAZAR, DoRothEA confidence D]; ESR1 [HOCOMOCO, PAZAR, DoRothEA confidence C]; ESR2 [HOCOMOCO, JASPAR, ReMap, DoRothEA confidence C]; HES1 [ReMap, DoRothEA confidence D]; TP53 [RegNetwork, TRED, DoRothEA confidence D]

Intercellular roles and location: intracellular, plasma membrane transmembrane, transmembrane, transmembrane predicted